Organism: Eucalyptus grandis
Source: MapMan bin assignment (PLAZA 5.0)

Genes assigned to this bin (1):
- LOC104444298 (polygalacturonate 4-alpha-galacturonosyltransferase)

MapMan bin: Cell wall organisation > pectin > homogalacturonan > biosynthesis > GAUT1:GAUT7 galacturonosyltransferase heterodimer > component GAUT1
Identifier: 21.3.1.1.1.1
Parent bin: Cell wall organisation > pectin > homogalacturonan > biosynthesis > GAUT1:GAUT7 galacturonosyltransferase heterodimer
